# Photosynthesis > photorespiration > glycine decarboxylase complex

Organism: Erigeron canadensis
Source: MapMan bin assignment (PLAZA 5.0)

Photosynthesis > photorespiration > glycine decarboxylase complex > glycine dehydrogenase component P-protein (2):
- ECA240G4675
- ECA246G1238

Photosynthesis > photorespiration > glycine decarboxylase complex > aminomethyltransferase component T-protein (1):
- ECA236G1893

Photosynthesis > photorespiration > glycine decarboxylase complex > dihydrolipoyl dehydrogenase component L-protein (2):
- ECA233G2463
- ECA233G4399

Photosynthesis > photorespiration > glycine decarboxylase complex > lipoamide-containing component H-protein (2):
ECA246G1841, ECA238G1319

Identifier: 1.3.4
Parent bin: Photosynthesis > photorespiration
Child terms with annotated genes: Photosynthesis > photorespiration > glycine decarboxylase complex > glycine dehydrogenase component P-protein (2); Photosynthesis > photorespiration > glycine decarboxylase complex > aminomethyltransferase component T-protein (1); Photosynthesis > photorespiration > glycine decarboxylase complex > dihydrolipoyl dehydrogenase component L-protein (2); Photosynthesis > photorespiration > glycine decarboxylase complex > lipoamide-containing component H-protein (2)
